# Fluorobenzoate degradation - Microbulbifer thermotolerans
KEGG pathway mthd00364
Organism: Microbulbifer thermotolerans (Prokaryotes > Bacteria > other Gammaproteobacteria > Microbulbifer)
The steps and any description are KEGG's general ones. This genome's genes are matched to them by orthology.
Class: Metabolism > Xenobiotics biodegradation and metabolism

## Reactions
  5-Fluoromuconolactone => 2-Maleylacetate. 5-Fluoromuconolactone + H2O <=> 2-Maleylacetate + Hydrofluoric acid (R08120, EC 3.1.1.45). Catalysed by carboxymethylenebutenolidase: A3224_05495.
  4-Fluoromuconolactone => 2-Maleylacetate. 4-Fluoromuconolactone + H2O <=> 2-Maleylacetate + Hydrofluoric acid (R08121, EC 3.1.1.45). Catalysed by carboxymethylenebutenolidase: A3224_05495.
